RNA biosynthesis > RNA polymerase II-dependent transcription > transcription co-activation > TAF module shared with SAGA/TFIId complexes > component TAF10
Beta vulgaris, MapMan bin assignment (PLAZA 5.0)

Identifier: 15.3.4.1.4
Parent bin: RNA biosynthesis > RNA polymerase II-dependent transcription > transcription co-activation > TAF module shared with SAGA/TFIId complexes

Genes assigned to this bin (2):
- EL10Ac2g02432
- EL10Ac5g10893
